Organism: Cardamine hirsuta
Source: MapMan bin assignment (PLAZA 5.0)

Genes assigned to this bin (1):
- CARHR125090

MapMan bin: Protein modification > targeting peptide maturation > endomembrane system > gamma secretase complex > component APH1
Identifier: 18.11.1.5.4
Parent bin: Protein modification > targeting peptide maturation > endomembrane system > gamma secretase complex
